# H1-9P
Organism: Homo sapiens
Evidence: text mining, prediction, high-throughput screens or automatic expansion of pathway diagrams; not curated as such by hand
Identifier: P60008
Protein name: Putative histone H1.9

Text-mined or predicted regulation:
1. Transcription factors without a cited paper, each regulates transcription of H1-9P: BHLHE22, E2F7, SMAD4 [ReMap, DoRothEA confidence D]; CEBPA, CTCF, EGR1, HNF4A, MITF, TFAP2C [PAZAR, DoRothEA confidence D]

Intercellular roles and location: intracellular